EMBL GEMs Verrucosispora sediminis CGMCC 4 3550: Glycine, serine and threonine metabolism
Organism: Verrucosispora sediminis CGMCC 4 3550
3 reactions and 5 genes.
The model file names no subsystems; reactions are grouped by the subsystem or pathway that their identifiers have in BiGG, VMH, KEGG or MetaCyc, so a group may be only a fragment of its pathway.

- Betaine aldehyde + H2O + Nicotinamide adenine dinucleotide → Glycine betaine + 2 H+ + Nicotinamide adenine dinucleotide - reduced in the cytosol. Betaine-aldehyde dehydrogenase (EC 1.2.1.8), encoded by WP_093402257.1 or WP_093402878.1 or WP_093404845.1.
- Hydrogen sulfide + L-Serine → L-Cysteine + H2O in the cytosol. L-cysteine (EC 4.2.1.22), encoded by WP_093402967.1.
- Glycine + H+ + Lipoylprotein → CO2 + S Aminomethyldihydrolipoylprotein in the cytosol. Glycine-cleavage complex (EC 1.4.4.2), encoded by WP_093402411.1.

Genes: WP_093402257.1, WP_093402878.1, WP_093404845.1, WP_093402967.1, WP_093402411.1